Cell wall organisation > cutin and suberin > cuticular lipid formation > alkane-forming pathway > CER1-CER3 alkane-forming complex
Olea europaea, MapMan bin assignment (PLAZA 5.0)

Identifier: 21.9.1.7.1
Parent bin: Cell wall organisation > cutin and suberin > cuticular lipid formation > alkane-forming pathway
Child terms with annotated genes: Cell wall organisation > cutin and suberin > cuticular lipid formation > alkane-forming pathway > CER1-CER3 alkane-forming complex > aldehyde decarbonylase component CER1 (4); Cell wall organisation > cutin and suberin > cuticular lipid formation > alkane-forming pathway > CER1-CER3 alkane-forming complex > aldehyde-generating component CER3 (3); Cell wall organisation > cutin and suberin > cuticular lipid formation > alkane-forming pathway > CER1-CER3 alkane-forming complex > electron supply module (12)

Cell wall organisation > cutin and suberin > cuticular lipid formation > alkane-forming pathway > CER1-CER3 alkane-forming complex > aldehyde decarbonylase component CER1 (4):
Oeu002892.1 Oeu013002.1 Oeu024382.1 Oeu034862.1

Cell wall organisation > cutin and suberin > cuticular lipid formation > alkane-forming pathway > CER1-CER3 alkane-forming complex > aldehyde-generating component CER3 (3):
Oeu036438.1, Oeu045658.1, Oeu054252.1

Cell wall organisation > cutin and suberin > cuticular lipid formation > alkane-forming pathway > CER1-CER3 alkane-forming complex > electron supply module (12):
Oeu001470.1 Oeu004066.1 Oeu007869.1 Oeu022251.1 Oeu029774.2 Oeu031532.1 Oeu032948.1 Oeu037039.1 Oeu043136.1 Oeu043957.1 Oeu044205.1 Oeu051537.1
